Polypeptide chain elongation in Knoellia subterranea KCTC 19937

Class: Protein biosynthesis. Proteins placed by automatic annotation (unreviewed entries).

Other members. Genes: efp (N803_09295, A0A0A0JG31)
